Organism: Rattus norvegicus

Inferred computationally, by protein orthology, from the curated human pathway; names of forms and residue numbers follow that pathway's proteins.

Steps, following the curated links (steps without a link are placed after those that make their inputs):

Step 1: I(1,3,4)P3 is dephosphorylated to I(3,4)P2 by INPP1 in the cytosol
Equation: I(1,3,4)P3 + H2O → I(3,4)P2 + Pi
Location: cytosol
Catalysed by: INPP1:Mg2+, inositol-1,3,4-trisphosphate 1-phosphatase activity (EC 3.1.3)
Where:
  I(1,3,4)P3 = 1D-myo-inositol 1,3,4-trisphosphate(6-)
  I(3,4)P2 = 1D-myo-inositol 3,4-biphosphate(4-)
  INPP1:Mg2+ = complex of Q5RJK6, Mg2+
PMID: 8390685
Follows, from another pathway: I(1,3,4,5)P4 is dephosphorylated to I(1,3,4)P3 by INPP5[3]/ITPK1 in the cytosol; I(1,3,4,5)P4 is dephosphorylated to I(1,3,4)P3 by INPP5B at the plasma membrane; I(1,3,4,6)P4 is dephosphorylated to I(1,3,4)P3 by ITPK1 in the cytosol
Leads to: step 2

Step 2: I(3,4)P2 is dephosphorylated to I3P by INPP4A/B in the cytosol
Equation: H2O + I(3,4)P2 → I3P + Pi
Location: cytosol
Catalysed by: INPP4A/B, inositol-3,4-bisphosphate 4-phosphatase activity (EC 3.1.3)
Where:
  I3P = 1D-myo-inositol 3-phosphate(2-)
  INPP4A/B = any of INPP4A, INPP4B
PMID: 7608176, 9295334
Leads to: step 4

Step 3: Glc6P is isomerised to I3P by ISYNA1 in the cytosol
Equation: Glc6P → I3P
Location: cytosol
Catalysed by: ISYNA1:NAD+, inositol-3-phosphate synthase activity (EC 5.5.1.4)
Where:
  Glc6P = D-glucopyranose 6-phosphate(2-)
  ISYNA1:NAD+ = complex of ISYNA1, NAD
PMID: 15024000
Leads to: step 4

Step 4: I3P is dephosphorylated to Ins by IMPA1/2 in the cytosol
Equation: I3P + H2O → Ins + Pi
Location: cytosol
Catalysed by: IMPA1/2, inositol monophosphate 3-phosphatase activity (EC 3.1.3.25)
Where:
  Ins = myo-inositol
  IMPA1/2 = any of IMPA1 dimer, IMPA2 dimer
  IMPA1 dimer = complex of 2 IMPA1:Mg2+
  IMPA1:Mg2+ = complex of IMPA1, Mg2+
  IMPA2 dimer = complex of 2 IMPA2:Mg2+
  IMPA2:Mg2+ = complex of IMPA2, Mg2+
PMID: 17068342
Leads to: step 5

Step 5: MIOX oxidises Ins to GlcA
Equation: Ins + O2 → GlcA + H+ + H2O
Location: cytosol
Catalysed by: MIOX:2xFe2+, inositol oxygenase activity (EC 1.13.99.1)
Where:
  GlcA = D-glucopyranuronate
  MIOX:2xFe2+ = complex of 2 Fe2+, MIOX
PMID: 18364358, 15504367

Step 6: I(1,4,5)P3 is dephosphorylated to I(1,4)P2 by INPP5(4) in the cytosol
Equation: IP3 + H2O → I(1,4)P2 + Pi
Location: cytosol
Catalysed by: INPP5(4), inositol-1,4,5-trisphosphate 5-phosphatase activity (EC 3.1.3.56)
Where:
  IP3 = 1D-myo-inositol 1,4,5-trisphosphate(6-)
  I(1,4)P2 = 1D-myo-inositol 1,4-bisphosphate(4-)
  INPP5(4) = any of OCRL, INPP5J, SYNJ1
PMID: 10593988, 9430698, 15474001, 7761412
Follows, from another pathway: PI(4,5)P2 is hydrolysed to I(1,4,5)P3 and DAG by cytosolic PLC[2] at the plasma membrane; PI(4,5)P2 is hydrolysed to I(1,4,5)P3 and DAG by tethered PLC[1] at the plasma membrane; PL(C)D4:3xCa2+ hydrolse PI(4,5)P2 to I(1,4,5)P3 and DAG at the ER membrane; I(1,3,4,5)P4 is dephosphorylated to I(1,4,5)P3 by PTEN in the cytosol
Leads to: step 8

Step 7: I(1,4,5)P3 is dephosphorylated to I(1,4)P2 by INPP5A/B at the plasma membrane
Equation: IP3 + H2O → I(1,4)P2 + Pi
Location: cytosol
Catalysed by: INPP5A/B [plasma membrane], inositol-1,4,5-trisphosphate 5-phosphatase activity (EC 3.1.3.56)
Where:
  INPP5A/B = any of INPP5A, INPP5B(1-990)
PMID: 7721860, 8006039, 15474001, 1718960
Follows, from another pathway: PI(4,5)P2 is hydrolysed to I(1,4,5)P3 and DAG by cytosolic PLC[2] at the plasma membrane; PI(4,5)P2 is hydrolysed to I(1,4,5)P3 and DAG by tethered PLC[1] at the plasma membrane; PL(C)D4:3xCa2+ hydrolse PI(4,5)P2 to I(1,4,5)P3 and DAG at the ER membrane; I(1,3,4,5)P4 is dephosphorylated to I(1,4,5)P3 by PTEN in the cytosol
Leads to: step 8

Step 8: I(1,4)P2 is dephosphorylated to I4P by INPP1 in the cytosol
Equation: I(1,4)P2 + H2O → I4P + Pi
Location: cytosol
Catalysed by: INPP1:Mg2+, inositol-1,4-bisphosphate 1-phosphatase activity (EC 3.1.3.57)
Where:
  I4P = 1D-myo-inositol 4-phosphate(2-)
PMID: 8390685
Leads to: step 9

Step 9: I4P is dephosphorylated to Ins by IMPA1/2 in the cytosol
Equation: I4P + H2O → Ins + Pi
Location: cytosol
Catalysed by: IMPA1/2, inositol monophosphate 4-phosphatase activity (EC 3.1.3.25)
PMID: 17068342

Step 10: I1P is dephosphorylated to Ins by IMPA1/2 in the cytosol
Equation: H2O + I1P → Ins + Pi
Location: cytosol
Catalysed by: IMPA1/2, inositol monophosphate 1-phosphatase activity (EC 3.1.3.25)
Where:
  I1P = 1D-myo-inositol 1-phosphate(2-)
PMID: 17068342, 1377913

Step 11: I(1,3,4)P3 is dephosphorylated to I(1,3)P2 by INPP4A/B in the cytosol
Equation: I(1,3,4)P3 + H2O → I(1,3)P2 + Pi
Location: cytosol
Catalysed by: INPP4A/B, inositol-1,3,4-trisphosphate 4-phosphatase activity (EC 3.1.3)
Where:
  I(1,3)P2 = 1D-myo-inositol 1,3-biphosphate(4-)
PMID: 7608176, 9295334
Follows, from another pathway: I(1,3,4,5)P4 is dephosphorylated to I(1,3,4)P3 by INPP5[3]/ITPK1 in the cytosol; I(1,3,4,5)P4 is dephosphorylated to I(1,3,4)P3 by INPP5B at the plasma membrane; I(1,3,4,6)P4 is dephosphorylated to I(1,3,4)P3 by ITPK1 in the cytosol

Participating genes (12): Impa1, Impa2, Inpp4a, Inpp4b, Inpp5a, Inpp5b, Inpp5j, Isyna1, Miox, Ocrl, Q5RJK6, Synj1

Pathway: Synthesis of IP2, IP, and Ins in the cytosol
Reactome R-RNO-1855183; GO: inositol phosphate metabolic process (GO:0043647)

Part of: Inositol phosphate metabolism

PMID: 20414202, 15024000, 17068342, 11331907